Selenocysteinyl-tRNA(Sec) biosynthesis in Pseudomonas leptonychotis

Class: Aminoacyl-tRNA biosynthesis. Proteins placed by automatic annotation (unreviewed entries).

Sub-pathway: L-seryl-tRNA(Sec) from L-serine and tRNA(Sec)
Step 1 of 1: serine--tRNA ligase (EC 6.1.1.11). Genes: serS (D8779_11620, A0A4T1ZZ20)
  tRNA(Sec) + L-serine + ATP = L-seryl-tRNA(Sec) + AMP + diphosphate + H(+) [RHEA:42580]
  tRNA(Ser) + L-serine + ATP = L-seryl-tRNA(Ser) + AMP + diphosphate + H(+) [RHEA:12292]
